Organism: Ovis aries

Receptors in cell-cell communication lists:
- ENSOARG00020022809: listed by ConnectomeDB2025; inferred from the human pair; PMID 26943817
- LAG3: listed by ConnectomeDB2025; inferred from the human pair; PMID 24769443

Ligand: CLEC4G